IMP biosynthesis via salvage pathway in Perca fluviatilis

Class: Purine metabolism. Proteins placed by automatic annotation (unreviewed entries).

Sub-pathway: IMP from AMP
Step 1 of 1: AMP deaminase (EC 3.5.4.6). Genes: PFLUV_G00044100 (A0A6A5EQW9), PFLUV_G00095080 (A0A6A5F5V5), PFLUV_G00062000 (A0A6A5FFX9), PFLUV_G00032110 (A0A6A5FKA2)
  AMP + H2O + H(+) = IMP + NH4(+) [RHEA:14777]

Sub-pathway: IMP from hypoxanthine
Step 1 of 1: hypoxanthine phosphoribosyltransferase (EC 2.4.2.8). Genes: PFLUV_G00135950 (A0A6A5F0F8)
  IMP + diphosphate = hypoxanthine + 5-phospho-alpha-D-ribose 1-diphosphate [RHEA:17973]
Step 1 of 1: hypoxanthine phosphoribosyltransferase (EC 2.4.2.8). Genes: PFLUV_G00096460 (A0A6A5FAX9)
  IMP + diphosphate = hypoxanthine + 5-phospho-alpha-D-ribose 1-diphosphate [RHEA:17973]
  GMP + diphosphate = guanine + 5-phospho-alpha-D-ribose 1-diphosphate [RHEA:25424]
Step 1 of 1: hypoxanthine phosphoribosyltransferase (EC 2.4.2.8). Genes: PFLUV_G00117060 (A0A6A5F234)
  GMP + diphosphate = guanine + 5-phospho-alpha-D-ribose 1-diphosphate [RHEA:25424]
  IMP + diphosphate = hypoxanthine + 5-phospho-alpha-D-ribose 1-diphosphate [RHEA:17973]
